superpathway of L-threonine biosynthesis

Organism: Quercus suber
Source: CorkoakCyc enzyme list, placed on PMN pathways by enzyme name (computationally predicted pathway/genome database)

Steps:
[L-aspartate biosynthesis]
1. oxaloacetate + L-glutamate <=> L-aspartate + 2-oxoglutarate (EC 2.6.1.1; ASPAMINOTRANS-RXN)
   enzyme: aspartate transaminase, encoded by LOC111990388, LOC111992969, LOC112024944, LOC112009185, LOC112009574, LOC112009613, LOC111995857, LOC111996266, LOC111983389, LOC112034161, LOC111986756, LOC112014834, LOC112015329, LOC112039930
[L-homoserine biosynthesis]
2. L-aspartate + ATP => L-aspartyl-4-phosphate + ADP (EC 2.7.2.4; ASPARTATEKIN-RXN)
   enzyme: aspartate kinase, encoded by LOC111992378, LOC111992433, LOC111985189, LOC112001246, LOC111988764
3. L-aspartyl-4-phosphate + NADPH + H+ <=> L-aspartate 4-semialdehyde + phosphate + NADP+ (EC 1.2.1.11; ASPARTATE-SEMIALDEHYDE-DEHYDROGENASE-RXN)
   enzyme: aspartate-semialdehyde dehydrogenase, encoded by LOC112040671, LOC111994684, LOC111982897, LOC112040445
4. L-aspartate 4-semialdehyde + NAD(P)H + H+ => L-homoserine + NAD(P)+ (EC 1.1.1.3; HOMOSERDEHYDROG-RXN)
   enzyme: homoserine dehydrogenase, encoded by LOC111992378, LOC112026747, LOC112029035, LOC112033091
[L-threonine biosynthesis]
5. L-homoserine + ATP => H+ + O-phospho-L-homoserine + ADP (EC 2.7.1.39; HOMOSERKIN-RXN)
   enzyme: homoserine kinase, encoded by LOC111990797, LOC112020110, LOC112007879, LOC112007880, LOC112028627
6. O-phospho-L-homoserine + H2O => phosphate + L-threonine (EC 4.2.3.1; THRESYN-RXN)
   enzyme: threonine synthase, encoded by LOC111993415, LOC111993433, LOC112023547, LOC111995237, LOC111986280

Genes (36): LOC111990388, LOC111992969, LOC112024944, LOC112009185, LOC112009574, LOC112009613, LOC111995857, LOC111996266, LOC111983389, LOC112034161, LOC111986756, LOC112014834, LOC112015329, LOC112039930, LOC111992378, LOC111992433, LOC111985189, LOC112001246, LOC111988764, LOC112040671, LOC111994684, LOC111982897, LOC112040445, LOC112026747, LOC112029035, LOC112033091, LOC111990797, LOC112020110, LOC112007879, LOC112007880, LOC112028627, LOC111993415, LOC111993433, LOC112023547, LOC111995237, LOC111986280

Identifier: THRESYN-PWY
Pathway class: L-threonine Biosynthesis
Sub-pathways: L-aspartate biosynthesis; L-threonine biosynthesis; L-homoserine biosynthesis
Evidence in the reference record: computational

Summary (from the reference record of this pathway):
In AraCyc: The gene(s) encoding for the enzymes involved in threonine biosynthesis in Arabidopsis thaliana and other plants have been cloned followed by subsequent enzyme purification and identification of their functions [PMID 009501134] [PMID 9636674] [PMID 10429206]. The computational assignments of enzymes and genes to the pathway remain to be validated. In the meantime, more information on curated enzymes from other species can be obtained by clicking on the unification link for this pathway in MetaCyc (see below).
